Organism: Salisediminibacterium halotolerans. Proteins placed by automatic annotation (unreviewed entries).

Member: phosphatidylglycerol--prolipoprotein diacylglyceryl transferase (EC 2.5.1.145). Genes: lgt (SAMN05444126_12621, A0A1H9W1R8), lgt (SAMN05444126_1673, A0A1H9WYX6)
  L-cysteinyl-[prolipoprotein] + a 1,2-diacyl-sn-glycero-3-phospho-(1'-sn-glycerol) = an S-1,2-diacyl-sn-glyceryl-L-cysteinyl-[prolipoprotein] + sn-glycerol 1-phosphate + H(+) [RHEA:56712]

Pathway: lipoprotein biosynthesis (diacylglyceryl transfer) (protein modification) in Salisediminibacterium halotolerans.
